EMBL GEMs Succinispira mobilis DSM 6222: Inorganic Ion Transport and Metabolism
Organism: Succinispira mobilis DSM 6222
21 reactions and 12 genes.
The model file names no subsystems; reactions are grouped by the subsystem or pathway that their identifiers have in BiGG, VMH, KEGG or MetaCyc, so a group may be only a fragment of its pathway.

- H+ [cytosol] + 2 Chloride [periplasm] -> 2 Chloride [cytosol] + H+ [periplasm]. Chloride transport out via proton antiport (2:1) (periplasm), encoded by WP_019879420.1.
- Cu2+ [periplasm] -> Cu2+ [cytosol]. Copper transport in via permease (no H+), encoded by WP_019879815.1.
- ATP [cytosol] + H2O [cytosol] + Magnesium [periplasm] -> ADP [cytosol] + H+ [cytosol] + Magnesium [cytosol] + Phosphate [cytosol]. Magnesium (Mg+2) ABC transporter (ubtake, periplasm) (EC 3.6.3.2), encoded by WP_019878341.1 or WP_019879601.1.
- Sodium [cytosol] + H+ [periplasm] -> H+ [cytosol] + Sodium [periplasm]. Sodium transport out via proton antiport (cytoplasm to periplasm), encoded by WP_019879278.1 or WP_019879785.1.
- Ammonium [periplasm] <-> Ammonium [cytosol]. Ammonia reversible transport (periplasm), encoded by WP_019879824.1 (can also be spontaneous).
- O2 [periplasm] <-> O2 [cytosol]. O2 transport via diffusion (periplasm), spontaneous (no gene).
- Cadmium [cytosol] + H+ [periplasm] -> H+ [cytosol] + Cadmium [periplasm]. Cadmium (Cd+2) transport out via proton antiport (periplasm), encoded by WP_019879910.1.
- Cadmium [periplasm] -> Cadmium [cytosol]. Cadmium (+2) transport in via permease (no H+), encoded by WP_019879815.1.
- Co2+ [cytosol] + H+ [periplasm] -> H+ [cytosol] + Co2+ [periplasm]. Cobalt (Co+2) transport out via proton antiport (periplasm), encoded by WP_019879910.1.
- Co2+ [periplasm] -> Co2+ [cytosol]. Cobalt transport in via permease (no H+), encoded by WP_019879815.1.
- Fe2+ [cytosol] + H+ [periplasm] -> H+ [cytosol] + Fe2+ [periplasm]. Iron (Fe+2) transport out via proton antiport (periplasm), encoded by WP_019879910.1.
- Fe2+ [periplasm] -> Fe2+ [cytosol]. Iron (+2) transport in via permease (no H+), encoded by WP_019879815.1.
- 4 Fe2+ + 4 H+ + O2 -> 4 Fe3+ + 2 H2O in the periplasm. Ferroxidase (EC 1.16.3.1), no gene assigned.
- H+ [periplasm] + Potassium [periplasm] -> H+ [cytosol] + Potassium [cytosol]. Potassium transport in via proton symport (periplasm), encoded by WP_019879070.1.
- Potassium [cytosol] + H+ [periplasm] -> H+ [cytosol] + Potassium [periplasm]. Potassium transport out via proton antiport (periplasm), encoded by WP_019879278.1.
- Mn2+ [cytosol] + H+ [periplasm] -> H+ [cytosol] + Mn2+ [periplasm]. Manganese (Mn+2) transport out via proton antiport (periplasm), encoded by WP_019879910.1.
- Mn2+ [periplasm] -> Mn2+ [cytosol]. Manganese transport in via permease (no H+), encoded by WP_019879815.1.
- Nickel [cytosol] + H+ [periplasm] -> H+ [cytosol] + Nickel [periplasm]. Nickle (Ni+2) transport out via proton antiport (periplasm), encoded by WP_019879910.1.
- ATP [cytosol] + H2O [cytosol] + Nickel [periplasm] -> ADP [cytosol] + H+ [cytosol] + Nickel [cytosol] + Phosphate [cytosol]. Nickel transport via ABC system (uptake, periplasm) (EC 3.6.3.24), encoded by WP_019879075.1 and WP_019879076.1 and WP_019879077.1.
- Zinc [cytosol] + H+ [periplasm] -> H+ [cytosol] + Zinc [periplasm]. Zinc (Zn+2) transport out via proton antiport (periplasm), encoded by WP_019879910.1.
- Zinc [periplasm] -> Zinc [cytosol]. Zinc transport in via permease (no H+), encoded by WP_019879815.1.